L-phenylalanine biosynthesis in Snodgrassella alvi

Class: Amino-acid biosynthesis. Proteins placed by automatic annotation (unreviewed entries).

Sub-pathway: phenylpyruvate from prephenate
Step 1 of 1: prephenate dehydratase (EC 4.2.1.51); chorismate mutase (EC 5.4.99.5). Genes: BHC54_03595 (A0A2N9X8N4)
  prephenate + H(+) = 3-phenylpyruvate + CO2 + H2O [RHEA:21648]
  chorismate = prephenate [RHEA:13897]
